Organism: Chenopodium quinoa
Source: MapMan bin assignment (PLAZA 5.0)

Phosphorylation (6):
- LOC110711764 (phosphoglucan, water dikinase, chloroplastic-like)
- LOC110699044 (uncharacterized LOC110699044)
- LOC110709177 (alpha-glucan water dikinase, chloroplastic-like)
- AUR62043351
- LOC110714994 (phosphoglucan, water dikinase, chloroplastic-like)
- LOC110694205 (alpha-glucan water dikinase, chloroplastic-like)

Dephosphorylation (5):
- LOC110705018 (phosphoglucan phosphatase DSP4, amyloplastic-like)
- AUR62012357
- LOC110681833 (phosphoglucan phosphatase LSF2, chloroplastic-like)
- LOC110737927 (phosphoglucan phosphatase LSF1, chloroplastic-like)
- LOC110699856 (phosphoglucan phosphatase LSF1, chloroplastic-like)

Hydrolysis and phosphorolysis (37):
AUR62011658 AUR62015174 LOC110703646 LOC110732446 LOC110694254 LOC110712040 AUR62028831 LOC110730263 AUR62009991 LOC110703195 LOC110736249 AUR62015004 AUR62019329 AUR62012573 AUR62014945 LOC110738785 AUR62009990 LOC110730742 LOC110721638 LOC110737712 LOC110690647 LOC110686141 LOC110727339 AUR62009998 LOC110737723
LOC110703648 LOC110735505 LOC110730942 AUR62041243 AUR62017100 LOC110702002 AUR62042432 LOC110721639 LOC110730910 LOC110724057 AUR62014627 LOC110735084

Sugar translocation (4):
AUR62015463 LOC110717792 LOC110720382 LOC110722198

Maltose (4):
LOC110711798 AUR62001699 LOC110714985 LOC110683405

MapMan bin: Carbohydrate metabolism > starch metabolism > degradation
Identifier: 3.2.3
Parent bin: Carbohydrate metabolism > starch metabolism
Child terms with annotated genes: Carbohydrate metabolism > starch metabolism > degradation > phosphorylation (6); Carbohydrate metabolism > starch metabolism > degradation > dephosphorylation (5); Carbohydrate metabolism > starch metabolism > degradation > hydrolysis and phosphorolysis (37); Carbohydrate metabolism > starch metabolism > degradation > sugar translocation (4); Carbohydrate metabolism > starch metabolism > degradation > maltose metabolism (4)
